A KEGG organism pathway
Organism: Abyssicoccus albus (Prokaryotes > Bacteria > Bacilli > Abyssicoccus)
Projected from a reference pathway through KEGG orthologs, so not all of it need apply to this organism.

[Reaction sequence 1]
1. 5-Phospho-alpha-D-ribose 1-diphosphate + L-Glutamine => 5-Phosphoribosylamine. 5-Phosphoribosylamine + Diphosphate + L-Glutamate <=> L-Glutamine + 5-Phospho-alpha-D-ribose 1-diphosphate + H2O (R01072, EC 2.4.2.14). Catalysed by amidophosphoribosyltransferase: BVH56_02795.
2. 5-Phosphoribosylamine => 5'-Phosphoribosylglycinamide. ATP + 5-Phosphoribosylamine + Glycine <=> ADP + Orthophosphate + 5'-Phosphoribosylglycinamide (R04144, EC 6.3.4.13). Catalysed by phosphoribosylamine---glycine ligase: BVH56_02815.
3. 5'-Phosphoribosylglycinamide => 5'-Phosphoribosyl-N-formylglycinamide. 10-Formyltetrahydrofolate + 5'-Phosphoribosylglycinamide <=> Tetrahydrofolate + 5'-Phosphoribosyl-N-formylglycinamide (R04325, EC 2.1.2.2). Catalysed by phosphoribosylglycinamide formyltransferase 1: BVH56_02805.
4. 5'-Phosphoribosyl-N-formylglycinamide => 2-(Formamido)-N1-(5'-phosphoribosyl)acetamidine. ATP + 5'-Phosphoribosyl-N-formylglycinamide + L-Glutamine + H2O <=> ADP + Orthophosphate + 2-(Formamido)-N1-(5'-phosphoribosyl)acetamidine + L-Glutamate (R04463, EC 6.3.5.3). Catalysed by phosphoribosylformylglycinamidine synthase subunit PurS: BVH56_02780; phosphoribosylformylglycinamidine synthase subunit PurQ / glutaminase: BVH56_02785; phosphoribosylformylglycinamidine synthase subunit PurL: BVH56_02790.
5. 2-(Formamido)-N1-(5'-phosphoribosyl)acetamidine => Aminoimidazole ribotide. ATP + 2-(Formamido)-N1-(5'-phosphoribosyl)acetamidine <=> ADP + Orthophosphate + Aminoimidazole ribotide (R04208, EC 6.3.3.1). Catalysed by phosphoribosylformylglycinamidine cyclo-ligase: BVH56_02800.
6. Aminoimidazole ribotide => 5-Carboxyamino-1-(5-phospho-D-ribosyl)imidazole. ATP + Aminoimidazole ribotide + HCO3- <=> ADP + Orthophosphate + 5-Carboxyamino-1-(5-phospho-D-ribosyl)imidazole (R07404, EC 6.3.4.18). Catalysed by 5-(carboxyamino)imidazole ribonucleotide synthase: BVH56_02770.
7. 5-Carboxyamino-1-(5-phospho-D-ribosyl)imidazole <=> 1-(5-Phospho-D-ribosyl)-5-amino-4-imidazolecarboxylate (R07405, EC 5.4.99.18). Catalysed by 5-(carboxyamino)imidazole ribonucleotide mutase: BVH56_02765.
8. 1-(5-Phospho-D-ribosyl)-5-amino-4-imidazolecarboxylate <=> 1-(5'-Phosphoribosyl)-5-amino-4-(N-succinocarboxamide)-imidazole. ATP + 1-(5-Phospho-D-ribosyl)-5-amino-4-imidazolecarboxylate + L-Aspartate <=> ADP + Orthophosphate + 1-(5'-Phosphoribosyl)-5-amino-4-(N-succinocarboxamide)-imidazole (R04591, EC 6.3.2.6). Catalysed by phosphoribosylaminoimidazole-succinocarboxamide synthase: BVH56_02775.
9. 1-(5'-Phosphoribosyl)-5-amino-4-(N-succinocarboxamide)-imidazole <=> 1-(5'-Phosphoribosyl)-5-amino-4-imidazolecarboxamide. 1-(5'-Phosphoribosyl)-5-amino-4-(N-succinocarboxamide)-imidazole <=> Fumarate + 1-(5'-Phosphoribosyl)-5-amino-4-imidazolecarboxamide (R04559, EC 4.3.2.2). Catalysed by adenylosuccinate lyase: BVH56_02005.
10. 1-(5'-Phosphoribosyl)-5-amino-4-imidazolecarboxamide => 1-(5'-Phosphoribosyl)-5-formamido-4-imidazolecarboxamide. 10-Formyltetrahydrofolate + 1-(5'-Phosphoribosyl)-5-amino-4-imidazolecarboxamide <=> Tetrahydrofolate + 1-(5'-Phosphoribosyl)-5-formamido-4-imidazolecarboxamide (R04560, EC 2.1.2.3). Catalysed by phosphoribosylaminoimidazolecarboxamide formyltransferase / IMP cyclohydrolase: BVH56_02810.
11. 1-(5'-Phosphoribosyl)-5-formamido-4-imidazolecarboxamide <=> IMP. IMP + H2O <=> 1-(5'-Phosphoribosyl)-5-formamido-4-imidazolecarboxamide (R01127, EC 3.5.4.10). Catalysed by phosphoribosylaminoimidazolecarboxamide formyltransferase / IMP cyclohydrolase: BVH56_02810.

[Reaction sequence 2]
1. IMP => Xanthosine 5'-phosphate. IMP + NAD+ + H2O <=> Xanthosine 5'-phosphate + NADH + H+ (R01130, EC 1.1.1.205). Catalysed by IMP dehydrogenase: BVH56_08795.
2. Xanthosine 5'-phosphate => GMP. ATP + Xanthosine 5'-phosphate + Ammonia <=> AMP + Diphosphate + GMP (R01230, EC 6.3.5.2). Catalysed by GMP synthase (glutamine-hydrolysing): BVH56_08790. Alternatively: ATP + Xanthosine 5'-phosphate + L-Glutamine + H2O <=> AMP + Diphosphate + GMP + L-Glutamate (R01231, EC 6.3.5.2). Catalysed by GMP synthase (glutamine-hydrolysing): BVH56_08790.
3. GMP <=> GDP. ATP + GMP <=> ADP + GDP (R00332, EC 2.7.4.8). Catalysed by guanylate kinase: BVH56_05195.
4. GDP <=> GTP. ATP + GDP <=> ADP + GTP (R00330, EC 2.7.4.6). Catalysed by nucleoside-diphosphate kinase: BVH56_04075.

[Reaction sequence 3]
1. IMP => N6-(1,2-Dicarboxyethyl)-AMP. GTP + IMP + L-Aspartate <=> GDP + Orthophosphate + N6-(1,2-Dicarboxyethyl)-AMP (R01135, EC 6.3.4.4). Catalysed by adenylosuccinate synthase: BVH56_08940.
2. N6-(1,2-Dicarboxyethyl)-AMP => AMP. N6-(1,2-Dicarboxyethyl)-AMP <=> Fumarate + AMP (R01083, EC 4.3.2.2). Catalysed by adenylosuccinate lyase: BVH56_02005.
3. AMP <=> ADP. ATP + AMP <=> 2 ADP (R00127, EC 2.7.4.3). Catalysed by adenylate kinase: BVH56_00670.
4. ADP <=> ATP. ATP + NDP <=> ADP + Nucleoside triphosphate (R00331, EC 2.7.4.6). Catalysed by nucleoside-diphosphate kinase: BVH56_04075.

[Reaction sequence 4]
1. ADP => dADP. dADP + Thioredoxin disulfide + H2O <=> Thioredoxin + ADP (R02017, EC 1.17.4.1). Catalysed by ribonucleoside-diphosphate reductase alpha chain: BVH56_07275; ribonucleoside-diphosphate reductase beta chain: BVH56_07270.
2. dADP <=> dATP. ATP + dADP <=> ADP + dATP (R01137, EC 2.7.4.6). Catalysed by nucleoside-diphosphate kinase: BVH56_04075.
3. New starting compound: GDP => dGDP. dGDP + Thioredoxin disulfide + H2O <=> GDP + Thioredoxin (R02019, EC 1.17.4.1). Catalysed by ribonucleoside-diphosphate reductase alpha chain: BVH56_07275; ribonucleoside-diphosphate reductase beta chain: BVH56_07270.
4. dGDP <=> dGTP. ATP + dGDP <=> ADP + dGTP (R01857, EC 2.7.4.6). Catalysed by nucleoside-diphosphate kinase: BVH56_04075.
5. New starting compound: CDP => dCDP. dCDP + Thioredoxin disulfide + H2O <=> Thioredoxin + CDP (R02024, EC 1.17.4.1). Catalysed by ribonucleoside-diphosphate reductase alpha chain: BVH56_07275; ribonucleoside-diphosphate reductase beta chain: BVH56_07270.
6. dCDP => dCTP. ATP + dCDP <=> ADP + dCTP (R02326, EC 2.7.4.6). Catalysed by nucleoside-diphosphate kinase: BVH56_04075.
7. New starting compound: UDP => dUDP. dUDP + Thioredoxin disulfide + H2O <=> Thioredoxin + UDP (R02018, EC 1.17.4.1). Catalysed by ribonucleoside-diphosphate reductase alpha chain: BVH56_07275; ribonucleoside-diphosphate reductase beta chain: BVH56_07270.
8. dUDP => dUTP. ATP + dUDP <=> ADP + dUTP (R02331, EC 2.7.4.6). Catalysed by nucleoside-diphosphate kinase: BVH56_04075.

[Further reactions]
Inosine <=> Hypoxanthine. Inosine + Orthophosphate <=> Hypoxanthine + alpha-D-Ribose 1-phosphate (R01863, EC 2.4.2.1). Catalysed by purine-nucleoside phosphorylase: BVH56_04355.
Guanosine <=> Guanine. Guanosine + Orthophosphate <=> Guanine + alpha-D-Ribose 1-phosphate (R02147, EC 2.4.2.1). Catalysed by purine-nucleoside phosphorylase: BVH56_04355.
D-Ribose 5-phosphate => 5-Phospho-alpha-D-ribose 1-diphosphate. ATP + D-Ribose 5-phosphate <=> AMP + 5-Phospho-alpha-D-ribose 1-diphosphate (R01049, EC 2.7.6.1). Catalysed by ribose-phosphate pyrophosphokinase: BVH56_08490.
1-(5'-Phosphoribosyl)-5-amino-4-imidazolecarboxamide <=> 5-Amino-4-imidazolecarboxyamide. 1-(5'-Phosphoribosyl)-5-amino-4-imidazolecarboxamide + Diphosphate <=> 5-Amino-4-imidazolecarboxyamide + 5-Phospho-alpha-D-ribose 1-diphosphate (R04378, EC 2.4.2.7). Catalysed by adenine phosphoribosyltransferase: BVH56_03245.
Hypoxanthine => IMP. IMP + Diphosphate <=> Hypoxanthine + 5-Phospho-alpha-D-ribose 1-diphosphate (R01132, EC 2.4.2.8). Catalysed by hypoxanthine phosphoribosyltransferase: BVH56_08440.
Adenine <=> Deoxyadenosine. Deoxyadenosine + Orthophosphate <=> Adenine + 2-Deoxy-D-ribose 1-phosphate (R02557, EC 2.4.2.1). Catalysed by purine-nucleoside phosphorylase: BVH56_04355.
Deoxyadenosine => dAMP. ATP + Deoxyadenosine <=> ADP + dAMP (R02089, EC 2.7.1.76). Catalysed by deoxyadenosine/deoxycytidine kinase: BVH56_07840.
dAMP <=> dADP. ATP + dAMP <=> ADP + dADP (R01547, EC 2.7.4.3). Catalysed by adenylate kinase: BVH56_00670.
Deoxyinosine <=> Hypoxanthine. Deoxyinosine + Orthophosphate <=> Hypoxanthine + 2-Deoxy-D-ribose 1-phosphate (R02748, EC 2.4.2.1). Catalysed by purine-nucleoside phosphorylase: BVH56_04355.
AMP <=> Adenine. AMP + Diphosphate <=> Adenine + 5-Phospho-alpha-D-ribose 1-diphosphate (R00190, EC 2.4.2.7). Catalysed by adenine phosphoribosyltransferase: BVH56_03245.
Adenosine <=> Adenine. Adenosine + Orthophosphate <=> Adenine + alpha-D-Ribose 1-phosphate (R01561, EC 2.4.2.1). Catalysed by purine-nucleoside phosphorylase: BVH56_04355.
Xanthine => Xanthosine 5'-phosphate. Xanthosine 5'-phosphate + Diphosphate <=> Xanthine + 5-Phospho-alpha-D-ribose 1-diphosphate (R02142, EC 2.4.2.8). Catalysed by hypoxanthine phosphoribosyltransferase: BVH56_08440.
Xanthosine <=> Xanthine. Xanthosine + Orthophosphate <=> Xanthine + alpha-D-Ribose 1-phosphate (R02297, EC 2.4.2.1). Catalysed by purine-nucleoside phosphorylase: BVH56_04355.
P1,P4-Bis(5'-adenosyl)tetraphosphate => ADP. P1,P4-Bis(5'-adenosyl)tetraphosphate + H2O <=> 2 ADP (R00125, EC 3.6.1.41). Catalysed by bis(5'-nucleosyl)-tetraphosphatase (symmetrical): BVH56_03410.
ATP => dATP. ATP + Formate <=> dATP + CO2 + H2O (R11634, EC 1.1.98.6). Catalysed by ribonucleoside-triphosphate reductase (formate): BVH56_01800.
Guanine => GMP. GMP + Diphosphate <=> Guanine + 5-Phospho-alpha-D-ribose 1-diphosphate (R01229, EC 2.4.2.8). Catalysed by hypoxanthine phosphoribosyltransferase: BVH56_08440.
dGTP => dGMP. dGTP + H2O <=> dGMP + Diphosphate (R01855, EC 3.6.1.-). Catalysed by XTP/dITP diphosphohydrolase: BVH56_05695.
dGMP <=> dGDP. ATP + dGMP <=> ADP + dGDP (R02090, EC 2.7.4.8). Catalysed by guanylate kinase: BVH56_05195.
N6-Succino-2-amino-2'-deoxyadenylate => dZMP. N6-Succino-2-amino-2'-deoxyadenylate <=> dZMP + Fumarate (R12851, EC 4.3.2.2). Catalysed by adenylosuccinate lyase: BVH56_02005.
dZMP => dZDP. dZMP + ATP <=> dZDP + ADP (R12852, EC 2.7.4.8). Catalysed by guanylate kinase: BVH56_05195.
dZDP => dZTP. dZDP + ATP <=> dZTP + ADP (R12853, EC 2.7.4.6). Catalysed by nucleoside-diphosphate kinase: BVH56_04075.
Deoxyguanosine <=> Guanine. Deoxyguanosine + Orthophosphate <=> Guanine + 2-Deoxy-D-ribose 1-phosphate (R01969, EC 2.4.2.1). Catalysed by purine-nucleoside phosphorylase: BVH56_04355.
GTP => Guanosine 3'-diphosphate 5'-triphosphate. ATP + GTP <=> AMP + Guanosine 3'-diphosphate 5'-triphosphate (R00429, EC 2.7.6.5). Catalysed by GTP diphosphokinase / guanosine-3',5'-bis(diphosphate) 3'-diphosphatase: BVH56_03250; GTP pyrophosphokinase: BVH56_06395.
Guanosine 3'-diphosphate 5'-triphosphate <=> Guanosine 3',5'-bis(diphosphate). Guanosine 3'-diphosphate 5'-triphosphate + H2O <=> Guanosine 3',5'-bis(diphosphate) + Orthophosphate (R03409, EC 3.6.1.11, 3.6.1.40). Catalysed by exopolyphosphatase / guanosine-5'-triphosphate,3'-diphosphate pyrophosphatase: BVH56_02380.
Guanosine 3',5'-bis(diphosphate) <=> GDP. Guanosine 3',5'-bis(diphosphate) + H2O <=> GDP + Diphosphate (R00336, EC 3.1.7.2). Catalysed by GTP diphosphokinase / guanosine-3',5'-bis(diphosphate) 3'-diphosphatase: BVH56_03250.
GTP => dGTP. GTP + Formate <=> dGTP + CO2 + H2O (R11633, EC 1.1.98.6). Catalysed by ribonucleoside-triphosphate reductase (formate): BVH56_01800.
IDP <=> ITP. ATP + IDP <=> ADP + ITP (R00722, EC 2.7.4.6). Catalysed by nucleoside-diphosphate kinase: BVH56_04075.
ITP => IMP. ITP + H2O <=> IMP + Diphosphate (R00720, EC 3.6.1.66). Catalysed by XTP/dITP diphosphohydrolase: BVH56_05695.
ADP-ribose => D-Ribose 5-phosphate. ADP-ribose + H2O <=> AMP + D-Ribose 5-phosphate (R01054, EC 3.6.1.13, 3.6.1.-). Catalysed by ADP-ribose diphosphatase: BVH56_03935.
alpha-D-Ribose 1-phosphate <=> D-Ribose 5-phosphate (R01057, EC 5.4.2.2, 5.4.2.7). Catalysed by phosphoglucomutase: BVH56_06645; phosphopentomutase: BVH56_00740.
XTP => Xanthosine 5'-phosphate. XTP + H2O <=> Xanthosine 5'-phosphate + Diphosphate (R02720, EC 3.6.1.66). Catalysed by XTP/dITP diphosphohydrolase: BVH56_05695.
dIDP <=> dITP. ATP + dIDP <=> ADP + dITP (R03530, EC 2.7.4.6). Catalysed by nucleoside-diphosphate kinase: BVH56_04075.
dITP => 2'-Deoxyinosine 5'-phosphate. dITP + H2O <=> 2'-Deoxyinosine 5'-phosphate + Diphosphate (R03531, EC 3.6.1.66). Catalysed by XTP/dITP diphosphohydrolase: BVH56_05695.
2',3'-Cyclic AMP => 3'-AMP. 2',3'-Cyclic AMP + H2O <=> 3'-AMP (R03537, EC 3.1.4.16). Catalysed by 2',3'-cyclic-nucleotide 2'-phosphodiesterase / 3'-nucleotidase: BVH56_02070; 2',3'-cyclic-nucleotide 2'-phosphodiesterase: BVH56_04805.
3'-AMP => Adenosine. 3'-AMP + H2O <=> Adenosine + Orthophosphate (R01562, EC 3.1.3.6). Catalysed by 2',3'-cyclic-nucleotide 2'-phosphodiesterase / 3'-nucleotidase: BVH56_02070.
2',3'-Cyclic GMP => Guanosine 3'-phosphate. 2',3'-Cyclic GMP + H2O <=> Guanosine 3'-phosphate (R05135, EC 3.1.4.16). Catalysed by 2',3'-cyclic-nucleotide 2'-phosphodiesterase / 3'-nucleotidase: BVH56_02070; 2',3'-cyclic-nucleotide 2'-phosphodiesterase: BVH56_04805.
Guanosine 3'-phosphate => Guanosine. Guanosine 3'-phosphate + H2O <=> Guanosine + Orthophosphate (R02148, EC 3.1.3.6). Catalysed by 2',3'-cyclic-nucleotide 2'-phosphodiesterase / 3'-nucleotidase: BVH56_02070.

This pathway is Purine metabolism - Abyssicoccus albus.
KEGG pathway sbac00230
Class: Metabolism > Nucleotide metabolism

[Modules complete in this genome]
De novo purine biosynthesis, PRPP + glutamine => IMP (M00048)
Adenine ribonucleotide biosynthesis, IMP => ADP,ATP (M00049)
Guanine ribonucleotide biosynthesis, IMP => GDP,GTP (M00050)
Deoxyribonucleotide biosynthesis, ADP/GDP/CDP/UDP => dATP/dGTP/dCTP/dUTP (M00053)
PRPP biosynthesis, ribose-5P => PRPP (M00005)
